Organism: Rattus norvegicus (translated from human by orthology)
Evidence: text mining, prediction, high-throughput screens or automatic expansion of pathway diagrams; not curated as such by hand

Text-mined or predicted regulation:
1. Transcription factors without a cited paper, each regulates transcription of [this gene product]: A0A8I5ZMQ8 [ENCODE-proximal, PAZAR, DoRothEA confidence D]; A6IQQ6, Srebf1 [ReMap, DoRothEA confidence D]; Esr1 [PAZAR, DoRothEA confidence D]; Myc [RegNetwork, TRED, DoRothEA confidence D]; Sin3a, Six5, Yy1 [ENCODE-proximal]

Target: A0A8I6A412
Identifier: A0A8I6A412